Organism: Caballeronia choica. Proteins placed by automatic annotation (unreviewed entries).

Member: anhydro-N-acetylmuramic acid kinase (EC 2.7.1.170). Genes: anmK (AWB68_01072, A0A158FXH9)
  1,6-anhydro-N-acetyl-beta-muramate + ATP + H2O = N-acetyl-D-muramate 6-phosphate + ADP + H(+) [RHEA:24952]
Member: UDP-N-acetylmuramate L-alanyl-gamma-D-glutamyl-meso-2,6-diaminoheptanedioate ligase (EC 6.3.2.45). Genes: mpl (AWB68_06446, A0A158KM43)
  UDP-N-acetyl-alpha-D-muramate + L-alanyl-gamma-D-glutamyl-meso-2,6-diaminopimelate + ATP = UDP-N-acetyl-alpha-D-muramoyl-L-alanyl-gamma-D-glutamyl-meso-2,6-diaminopimelate + ADP + phosphate + H(+) [RHEA:29563]
Other members. Genes: nagZ (AWB68_00452, A0A158FAC8)

Pathway: peptidoglycan recycling (cell wall biogenesis) in Caballeronia choica.
